superpathway of purine nucleotides de novo biosynthesis I

Organism: Hordeum vulgare subsp. vulgare
Source: BarleyCyc enzyme list, placed on PMN pathways by enzyme name (computationally predicted pathway/genome database)

Identifier: PWY-841
Synonyms: purine biosynthesis 2
Pathway class: Purine Nucleotide De Novo Biosynthesis
Sub-pathways: guanosine deoxyribonucleotides de novo biosynthesis I; guanosine ribonucleotides de novo biosynthesis; adenosine ribonucleotides de novo biosynthesis; inosine-5'-phosphate biosynthesis II; 5-aminoimidazole ribonucleotide biosynthesis I
Linked pathways: glycine -> glycine biosynthesis I
Evidence in the reference record: computational

Summary (from the reference record of this pathway):
Purine nucleotides participate in many aspects of cellular metabolism including the structure of DNA and RNA, serving as enzyme cofactors, functioning in cellular signaling, acting as phosphate group donors, and generating cellular energy. Maintenance of the proper balance of intracellular pools of these nucleotides is critical to normal function. This occurs through a combination of de novo biosynthesis and salvage pathways for pre-existing purine bases, nucleosides and nucleotides. The de novo biosynthetic pathway for purine nucleotides is highly conserved among organisms, but its regulation and the organization of the genes encoding the enzymes vary. This fourteen step pathway contains ten steps that branch at IMP to form AMP and GMP, each in two steps. Regulation of the pathway has been well studied in microbes such as Escherichia coli, Bacillus subtilis and Saccharomyces cerevisiae, but little is known about its regulation in higher eukaryotes (metazoa and plants [PMID 8938402]). The pathway appears to vary in archaea [PMID 9150241]. Some organisms, such as the mycoplasmas, do not biosynthesize purine and pyrimidine bases de novo and must rely on salvage pathways [PMID 11737647]. In Saccharomyces cerevisiae regulation of the pathway occurs at both the enzyme level as shown in this pathway, and at the genetic level. For example, at the genetic level positive-acting regulatory proteins Bas1 and Pho2 and biosynthetic intermediates 5'-phosphoribosyl-4-(N-succinocarboxamide)-5-aminoimidazole and/or 5-amino-1-(5-phospho-D-ribosyl)imidazole-4-carboxamide are required to derepress ADE gene expression. Reviewed in [PMID 17052198] and [PMID 1574589].

Reaction steps:
[5-aminoimidazole ribonucleotide biosynthesis I]
1. 5-phospho-α-D-ribose 1-diphosphate + L-glutamine + H2O => 5-phospho-β-D-ribosylamine + diphosphate + L-glutamate (EC 2.4.2.14; PRPPAMIDOTRANS-RXN)
   enzyme: amidophosphoribosyltransferase, encoded by HORVU.MOREX.r3.3HG0298790, HORVU.MOREX.r3.1HG0075430
2. 5-phospho-β-D-ribosylamine + ATP + glycine => H+ + ADP + phosphate + N1-(5-phospho-β-D-ribosyl)glycinamide (EC 6.3.4.13; GLYRIBONUCSYN-RXN)
   no enzyme is linked to this step in the database
3. an N10-formyltetrahydrofolate + N1-(5-phospho-β-D-ribosyl)glycinamide => a tetrahydrofolate + N2-formyl-N1-(5-phospho-β-D-ribosyl)glycinamide + H+ (EC 2.1.2.2; GART-RXN)
   enzyme: phosphoribosylglycinamide formyltransferase, encoded by HORVU.MOREX.r3.7HG0678560, HORVU.MOREX.r3.3HG0238240
4. ATP + N2-formyl-N1-(5-phospho-β-D-ribosyl)glycinamide + L-glutamine + H2O => H+ + L-glutamate + ADP + phosphate + 2-(formamido)-N1-(5-phospho-β-D-ribosyl)acetamidine (EC 6.3.5.3; FGAMSYN-RXN)
   enzyme: phosphoribosylformylglycinamide synthetase, encoded by HORVU.MOREX.r3.1HG0080750, HORVU.MOREX.r3.2HG0163850, HORVU.MOREX.r3.1HG0042420
5. ATP + 2-(formamido)-N1-(5-phospho-β-D-ribosyl)acetamidine => H+ + ADP + phosphate + 5-amino-1-(5-phospho-β-D-ribosyl)imidazole (EC 6.3.3.1; AIRS-RXN)
   enzyme: phosphoribosylformylglycinamide cyclo-ligase, encoded by HORVU.MOREX.r3.2HG0116580, HORVU.MOREX.r3.5HG0528920, HORVU.MOREX.r3.5HG0433410, HORVU.MOREX.r3.5HG0433430
[inosine-5'-phosphate biosynthesis II]
6. 5-amino-1-(5-phospho-β-D-ribosyl)imidazole + CO2 <=> 2 H+ + 5-amino-1-(5-phospho-D-ribosyl)imidazole-4-carboxylate (EC 4.1.1.21; AIRCARBOXY-RXN)
   enzyme: phosphoribosylaminoimidazole carboxylase, encoded by HORVU.MOREX.r3.3HG0244140
7. ATP + 5-amino-1-(5-phospho-D-ribosyl)imidazole-4-carboxylate + L-aspartate => H+ + ADP + phosphate + 5'-phosphoribosyl-4-(N-succinocarboxamide)-5-aminoimidazole (EC 6.3.2.6; SAICARSYN-RXN)
   enzyme: phosphoribosylaminoimidazole-succinocarboxamide synthase, encoded by HORVU.MOREX.r3.5HG0487850
8. 5'-phosphoribosyl-4-(N-succinocarboxamide)-5-aminoimidazole => fumarate + 5-amino-1-(5-phospho-D-ribosyl)imidazole-4-carboxamide (EC 4.3.2.2; AICARSYN-RXN)
   enzyme: 5'-phosphoribosyl-4-(N-succinocarboxamide)-5-aminoimidazole lyase, encoded by HORVU.MOREX.r3.4HG0381360
9. an N10-formyltetrahydrofolate + 5-amino-1-(5-phospho-D-ribosyl)imidazole-4-carboxamide => a tetrahydrofolate + 5-formamido-1-(5-phospho-D-ribosyl)-imidazole-4-carboxamide (EC 2.1.2.3; AICARTRANSFORM-RXN)
   enzyme: AICAR transformylase, encoded by HORVU.MOREX.r3.3HG0314390
10. 5-formamido-1-(5-phospho-D-ribosyl)-imidazole-4-carboxamide => IMP + H2O (EC 3.5.4.10; IMPCYCLOHYDROLASE-RXN)
   enzyme: IMP cyclohydrolase, encoded by HORVU.MOREX.r3.3HG0314390
[guanosine ribonucleotides de novo biosynthesis]
11. IMP + H2O + NAD+ <=> XMP + NADH + H+ (EC 1.1.1.205; IMP-DEHYDROG-RXN)
   enzyme: inosine 5'-monophosphate dehydrogenase, encoded by HORVU.MOREX.r3.5HG0514980
12. XMP + H2O + L-glutamine + ATP => 2 H+ + L-glutamate + GMP + diphosphate + AMP (EC 6.3.5.2; GMP-SYN-GLUT-RXN)
   enzyme: xanthosine-5'-phosphate:L-glutamine amido-ligase (AMP-forming), encoded by HORVU.MOREX.r3.6HG0546330
13. ATP + GMP <=> ADP + GDP (EC 2.7.4.8; GUANYL-KIN-RXN)
   enzyme: guanylate kinase, encoded by HORVU.MOREX.r3.5HG0447600, HORVU.MOREX.r3.4HG0380440
14. ATP + GDP => ADP + GTP (EC 2.7.4.6; GDPKIN-RXN)
   no enzyme is linked to this step in the database
[guanosine deoxyribonucleotides de novo biosynthesis I]
15. GDP + a reduced thioredoxin => dGDP + an oxidized thioredoxin + H2O (EC 1.17.4.1; GDPREDUCT-RXN)
   enzyme: ribonucleoside-diphosphate reductase, encoded by HORVU.MOREX.r3.7HG0656360, HORVU.MOREX.r3.7HG0670020, HORVU.MOREX.r3.1HG0076560, HORVU.MOREX.r3.6HG0626930, HORVU.MOREX.r3.5HG0475610
16. ATP + dGDP => ADP + dGTP (EC 2.7.4.6; DGDPKIN-RXN)
   no enzyme is linked to this step in the database
[adenosine ribonucleotides de novo biosynthesis]
17. L-aspartate + IMP + GTP => adenylosuccinate + phosphate + GDP + 2 H+ (EC 6.3.4.4; ADENYLOSUCCINATE-SYNTHASE-RXN)
   enzyme: adenylosuccinate synthetase, encoded by HORVU.MOREX.r3.4HG0404110, HORVU.MOREX.r3.4HG0335760
18. adenylosuccinate => AMP + fumarate (EC 4.3.2.2; AMPSYN-RXN)
   enzyme: adenylosuccinate lyase, encoded by HORVU.MOREX.r3.4HG0381360
19. ATP + AMP <=> 2 ADP (EC 2.7.4.3; ADENYL-KIN-RXN)
   enzyme: adenylate kinase, encoded by HORVU.MOREX.r3.4HG0410200, HORVU.MOREX.r3.6HG0550380, HORVU.MOREX.r3.6HG0551710, HORVU.MOREX.r3.7HG0704160, HORVU.MOREX.r3.7HG0706290, HORVU.MOREX.r3.7HG0720840, HORVU.MOREX.r3.5HG0452570, HORVU.MOREX.r3.2HG0211670
[adenosine deoxyribonucleotides de novo biosynthesis I]
20. ADP + a reduced thioredoxin => dADP + an oxidized thioredoxin + H2O (EC 1.17.4.1; ADPREDUCT-RXN)
21. ATP + dADP => ADP + dATP (EC 2.7.4.6; DADPKIN-RXN)
   no enzyme is linked to this step in the database

Genes (34): HORVU.MOREX.r3.3HG0298790, HORVU.MOREX.r3.1HG0075430, HORVU.MOREX.r3.7HG0678560, HORVU.MOREX.r3.3HG0238240, HORVU.MOREX.r3.1HG0080750, HORVU.MOREX.r3.2HG0163850, HORVU.MOREX.r3.1HG0042420, HORVU.MOREX.r3.2HG0116580, HORVU.MOREX.r3.5HG0528920, HORVU.MOREX.r3.5HG0433410, HORVU.MOREX.r3.5HG0433430, HORVU.MOREX.r3.3HG0244140, HORVU.MOREX.r3.5HG0487850, HORVU.MOREX.r3.4HG0381360, HORVU.MOREX.r3.3HG0314390, HORVU.MOREX.r3.5HG0514980, HORVU.MOREX.r3.6HG0546330, HORVU.MOREX.r3.5HG0447600, HORVU.MOREX.r3.4HG0380440, HORVU.MOREX.r3.7HG0656360, HORVU.MOREX.r3.7HG0670020, HORVU.MOREX.r3.1HG0076560, HORVU.MOREX.r3.6HG0626930, HORVU.MOREX.r3.5HG0475610, HORVU.MOREX.r3.4HG0404110, HORVU.MOREX.r3.4HG0335760, HORVU.MOREX.r3.4HG0410200, HORVU.MOREX.r3.6HG0550380, HORVU.MOREX.r3.6HG0551710, HORVU.MOREX.r3.7HG0704160, HORVU.MOREX.r3.7HG0706290, HORVU.MOREX.r3.7HG0720840, HORVU.MOREX.r3.5HG0452570, HORVU.MOREX.r3.2HG0211670
